# Zpz_sc01162.1.g00050.1.am.mkhc targets

Organism: Zoysia pacifica
Source: PlantRegMap

Genes with the motif in their promoter (326):
Zpz_sc00002.1.g00040.1.sm.mk Zpz_sc00002.1.g00460.1.am.mk Zpz_sc00006.1.g00450.1.sm.mkhc Zpz_sc00007.1.g00850.1.am.mk Zpz_sc00009.1.g00260.1.sm.mk Zpz_sc00013.1.g00210.1.am.mk Zpz_sc00017.1.g00670.1.am.mk Zpz_sc00017.1.g01530.1.sm.mkhc Zpz_sc00022.1.g00900.1.sm.mk Zpz_sc00027.1.g00610.1.sm.mkhc Zpz_sc00028.1.g00430.1.am.mk Zpz_sc00029.1.g00280.1.am.mk Zpz_sc00031.1.g00040.1.sm.mkhc Zpz_sc00034.1.g00210.1.am.mk Zpz_sc00036.1.g00070.1.sm.mk Zpz_sc00040.1.g00260.1.am.mk Zpz_sc00042.1.g00190.1.am.mk Zpz_sc00044.1.g00280.1.am.mk Zpz_sc00048.1.g00330.1.sm.mkhc Zpz_sc00054.1.g00210.1.am.mk Zpz_sc00055.1.g00710.1.am.mk Zpz_sc00061.1.g00230.1.am.mk Zpz_sc00064.1.g00130.1.am.mk Zpz_sc00064.1.g00360.1.am.mk Zpz_sc00074.1.g00390.1.sm.mkhc
Zpz_sc00074.1.g00480.1.am.mk Zpz_sc00077.1.g00180.1.sm.mkhc Zpz_sc00079.1.g00170.1.am.mk Zpz_sc00083.1.g00020.1.sm.mk Zpz_sc00083.1.g00330.1.am.mk Zpz_sc00088.1.g00170.1.sm.mk Zpz_sc00088.1.g00310.1.am.mk Zpz_sc00105.1.g00160.1.am.mk Zpz_sc00107.1.g00590.1.sm.mk Zpz_sc00108.1.g00390.1.am.mk Zpz_sc00109.1.g00210.1.am.mk Zpz_sc00110.1.g00330.1.sm.mk Zpz_sc00115.1.g00550.1.sm.mkhc Zpz_sc00126.1.g00210.1.sm.mk Zpz_sc00127.1.g00090.1.am.mk Zpz_sc00136.1.g00180.1.sm.mk Zpz_sc00145.1.g00280.1.am.mk Zpz_sc00150.1.g00180.1.sm.mk Zpz_sc00161.1.g00670.1.am.mk Zpz_sc00163.1.g00150.1.sm.mk Zpz_sc00188.1.g00410.1.sm.mk Zpz_sc00207.1.g00070.1.am.mk Zpz_sc00208.1.g00210.1.sm.mkhc Zpz_sc00208.1.g00350.1.sm.mkhc Zpz_sc00210.1.g00200.1.am.mk
Zpz_sc00210.1.g00260.1.am.mkhc Zpz_sc00214.1.g00100.1.am.mk Zpz_sc00233.1.g00120.1.am.mk Zpz_sc00235.1.g00120.1.sm.mkhc Zpz_sc00239.1.g00340.1.sm.mkhc Zpz_sc00253.1.g00350.1.am.mk Zpz_sc00258.1.g00090.1.sm.mkhc Zpz_sc00268.1.g00040.1.am.mkhc Zpz_sc00278.1.g00010.1.am.mk Zpz_sc00278.1.g00220.1.am.mk Zpz_sc00282.1.g00290.1.sm.mk Zpz_sc00284.1.g00010.1.am.mk Zpz_sc00290.1.g00090.1.am.mk Zpz_sc00291.1.g00250.1.am.mk Zpz_sc00302.1.g00250.1.am.mk Zpz_sc00303.1.g00010.1.am.mk Zpz_sc00303.1.g00020.1.sm.mk Zpz_sc00307.1.g00080.1.sm.mk Zpz_sc00307.1.g00090.1.am.mk Zpz_sc00311.1.g00180.1.am.mk Zpz_sc00316.1.g00350.1.am.mk Zpz_sc00319.1.g00140.1.am.mk Zpz_sc00319.1.g00150.1.es.mkhc Zpz_sc00321.1.g00030.1.am.mk Zpz_sc00322.1.g00590.1.sm.mk
Zpz_sc00324.1.g00030.1.am.mk Zpz_sc00336.1.g00220.1.am.mk Zpz_sc00340.1.g00140.1.sm.mk Zpz_sc00343.1.g00050.1.am.mk Zpz_sc00345.1.g00060.1.am.mk Zpz_sc00345.1.g00100.1.am.mk Zpz_sc00352.1.g00160.1.sm.mk Zpz_sc00355.1.g00290.1.sm.mk Zpz_sc00370.1.g00370.1.sm.mkhc Zpz_sc00377.1.g00160.1.sm.mkhc Zpz_sc00377.1.g00170.1.sm.mkhc Zpz_sc00385.1.g00480.1.am.mk Zpz_sc00385.1.g00490.1.am.mk Zpz_sc00388.1.g00190.1.sm.mk Zpz_sc00401.1.g00100.1.sm.mk Zpz_sc00405.1.g00250.1.am.mk Zpz_sc00411.1.g00130.1.am.mk Zpz_sc00412.1.g00390.1.sm.mkhc Zpz_sc00414.1.g00240.1.sm.mkhc Zpz_sc00414.1.g00320.1.am.mk Zpz_sc00434.1.g00100.1.sm.mk Zpz_sc00437.1.g00140.1.am.mk Zpz_sc00443.1.g00250.1.am.mkhc Zpz_sc00460.1.g00040.1.am.mk Zpz_sc00475.1.g00130.1.am.mk
Zpz_sc00476.1.g00380.1.am.mk Zpz_sc00479.1.g00060.1.sm.mkhc Zpz_sc00486.1.g00270.1.sm.mkhc Zpz_sc00496.1.g00030.1.sm.mk Zpz_sc00499.1.g00220.1.am.mk Zpz_sc00506.1.g00140.1.sm.mkhc Zpz_sc00527.1.g00110.1.am.mk Zpz_sc00554.1.g00020.1.am.mk Zpz_sc00557.1.g00300.1.sm.mkhc Zpz_sc00558.1.g00080.1.am.mk Zpz_sc00561.1.g00130.1.am.mk Zpz_sc00584.1.g00260.1.am.mk Zpz_sc00585.1.g00170.1.am.mk Zpz_sc00586.1.g00200.1.sm.mkhc Zpz_sc00587.1.g00010.1.sm.mk Zpz_sc00591.1.g00070.1.am.mk Zpz_sc00592.1.g00210.1.am.mkhc Zpz_sc00608.1.g00110.1.am.mk Zpz_sc00614.1.g00120.1.sm.mk Zpz_sc00624.1.g00090.1.sm.mk Zpz_sc00638.1.g00200.1.am.mk Zpz_sc00645.1.g00220.1.am.mk Zpz_sc00647.1.g00210.1.sm.mk Zpz_sc00651.1.g00080.1.am.mk Zpz_sc00651.1.g00090.1.sm.mk
Zpz_sc00656.1.g00040.1.sm.mk Zpz_sc00661.1.g00400.1.am.mk Zpz_sc00692.1.g00060.1.am.mkhc Zpz_sc00696.1.g00070.1.sm.mk Zpz_sc00697.1.g00340.1.am.mkhc Zpz_sc00701.1.g00070.1.sm.mkhc Zpz_sc00711.1.g00060.1.am.mk Zpz_sc00739.1.g00060.1.am.mk Zpz_sc00740.1.g00350.1.am.mk Zpz_sc00769.1.g00130.1.am.mkhc Zpz_sc00771.1.g00060.1.am.mk Zpz_sc00777.1.g00310.1.sm.mkhc Zpz_sc00787.1.g00230.1.am.mk Zpz_sc00799.1.g00040.1.sm.mk Zpz_sc00812.1.g00010.1.am.mk Zpz_sc00815.1.g00040.1.am.mkhc Zpz_sc00820.1.g00020.1.am.mkhc Zpz_sc00837.1.g00010.1.am.mk Zpz_sc00837.1.g00020.1.sm.mk Zpz_sc00854.1.g00320.1.sm.mkhc Zpz_sc00876.1.g00120.1.am.mk Zpz_sc00886.1.g00110.1.am.mk Zpz_sc00896.1.g00120.1.am.mkhc Zpz_sc00906.1.g00020.1.sm.mk Zpz_sc00907.1.g00260.1.sm.mk
Zpz_sc00911.1.g00120.1.am.mkhc Zpz_sc00916.1.g00090.1.sm.mkhc Zpz_sc00916.1.g00150.1.am.mk Zpz_sc00931.1.g00060.1.sm.mkhc Zpz_sc00933.1.g00100.1.am.mk Zpz_sc00933.1.g00180.1.am.mk Zpz_sc00933.1.g00230.1.am.mk Zpz_sc00935.1.g00090.1.am.mkhc Zpz_sc00944.1.g00050.1.sm.mk Zpz_sc00962.1.g00180.1.sm.mkhc Zpz_sc00964.1.g00210.1.am.mk Zpz_sc00969.1.g00060.1.sm.mk Zpz_sc00971.1.g00020.1.am.mk Zpz_sc00971.1.g00060.1.am.mkhc Zpz_sc00981.1.g00050.1.am.mk Zpz_sc00983.1.g00100.1.am.mk Zpz_sc01017.1.g00140.1.sm.mkhc Zpz_sc01034.1.g00160.1.am.mk Zpz_sc01034.1.g00200.1.sm.mkhc Zpz_sc01038.1.g00100.1.am.mk Zpz_sc01045.1.g00230.1.am.mk Zpz_sc01070.1.g00130.1.am.mk Zpz_sc01070.1.g00140.1.sm.mk Zpz_sc01074.1.g00130.1.am.mk Zpz_sc01090.1.g00070.1.sm.mk
Zpz_sc01097.1.g00040.1.am.mkhc Zpz_sc01105.1.g00050.1.am.mk Zpz_sc01107.1.g00230.1.sm.mk Zpz_sc01156.1.g00060.1.am.mk Zpz_sc01163.1.g00260.1.am.mk Zpz_sc01166.1.g00080.1.am.mk Zpz_sc01190.1.g00020.1.sm.mkhc Zpz_sc01241.1.g00230.1.am.mk Zpz_sc01257.1.g00010.1.am.mk Zpz_sc01257.1.g00110.1.sm.mkhc Zpz_sc01265.1.g00140.1.am.mk Zpz_sc01337.1.g00070.1.sm.mk Zpz_sc01372.1.g00180.1.am.mk Zpz_sc01373.1.g00220.1.sm.mk Zpz_sc01385.1.g00100.1.am.mk Zpz_sc01401.1.g00020.1.am.mkhc Zpz_sc01402.1.g00210.1.sm.mkhc Zpz_sc01403.1.g00140.1.am.mk Zpz_sc01447.1.g00050.1.sm.mkhc Zpz_sc01449.1.g00040.1.am.mkhc Zpz_sc01465.1.g00020.1.am.mk Zpz_sc01480.1.g00160.1.am.mk Zpz_sc01486.1.g00110.1.am.mk Zpz_sc01493.1.g00010.1.am.mk Zpz_sc01507.1.g00070.1.am.mk
Zpz_sc01507.1.g00080.1.am.mk Zpz_sc01517.1.g00090.1.sm.mkhc Zpz_sc01583.1.g00010.1.am.mk Zpz_sc01587.1.g00030.1.sm.mkhc Zpz_sc01610.1.g00170.1.sm.mk Zpz_sc01631.1.g00050.1.am.mk Zpz_sc01654.1.g00090.1.es.mkhc Zpz_sc01686.1.g00060.1.sm.mkhc Zpz_sc01691.1.g00060.1.am.mk Zpz_sc01709.1.g00090.1.es.mkhc Zpz_sc01717.1.g00010.1.sm.mk Zpz_sc01717.1.g00150.1.sm.mkhc Zpz_sc01718.1.g00120.1.sm.mkhc Zpz_sc01722.1.g00100.1.am.mk Zpz_sc01749.1.g00020.1.am.mk Zpz_sc01772.1.g00050.1.sm.mkhc Zpz_sc01775.1.g00130.1.es.mkhc Zpz_sc01778.1.g00080.1.sm.mk Zpz_sc01793.1.g00080.1.am.mk Zpz_sc01819.1.g00050.1.sm.mkhc Zpz_sc01841.1.g00020.1.am.mk Zpz_sc01846.1.g00210.1.sm.mkhc Zpz_sc01847.1.g00110.1.am.mk Zpz_sc01850.1.g00060.1.am.mk Zpz_sc01850.1.g00070.1.am.mk
Zpz_sc01902.1.g00050.1.sm.mkhc Zpz_sc01908.1.g00050.1.am.mk Zpz_sc01922.1.g00060.1.am.mk Zpz_sc01941.1.g00090.1.sm.mk Zpz_sc01944.1.g00080.1.am.mk Zpz_sc01974.1.g00150.1.sm.mkhc Zpz_sc01992.1.g00020.1.sm.mk Zpz_sc01993.1.g00040.1.sm.mk Zpz_sc02082.1.g00030.1.sm.mkhc Zpz_sc02104.1.g00020.1.am.mk Zpz_sc02111.1.g00080.1.am.mk Zpz_sc02113.1.g00100.1.sm.mk Zpz_sc02119.1.g00060.1.am.mk Zpz_sc02142.1.g00010.1.sm.mk Zpz_sc02158.1.g00030.1.sm.mk Zpz_sc02158.1.g00050.1.am.mk Zpz_sc02170.1.g00020.1.am.mk Zpz_sc02174.1.g00140.1.am.mk Zpz_sc02201.1.g00020.1.sm.mk Zpz_sc02201.1.g00070.1.am.mkhc Zpz_sc02265.1.g00100.1.sm.mkhc Zpz_sc02267.1.g00030.1.sm.mk Zpz_sc02295.1.g00010.1.am.mk Zpz_sc02375.1.g00070.1.am.mk Zpz_sc02378.1.g00070.1.sm.mk
Zpz_sc02528.1.g00050.1.am.mkhc Zpz_sc02537.1.g00090.1.am.mk Zpz_sc02543.1.g00020.1.sm.mk Zpz_sc02575.1.g00030.1.sm.mk Zpz_sc02579.1.g00030.1.sm.mk Zpz_sc02620.1.g00070.1.sm.mk Zpz_sc02709.1.g00020.1.am.mk Zpz_sc02788.1.g00050.1.sm.mkhc Zpz_sc02822.1.g00120.1.am.mkhc Zpz_sc02851.1.g00110.1.sm.mk Zpz_sc02883.1.g00030.1.am.mk Zpz_sc02908.1.g00030.1.am.mk Zpz_sc02912.1.g00110.1.am.mk Zpz_sc03000.1.g00030.1.am.mk Zpz_sc03004.1.g00060.1.am.mk Zpz_sc03111.1.g00030.1.am.mk Zpz_sc03111.1.g00040.1.am.mk Zpz_sc03111.1.g00060.1.am.mk Zpz_sc03128.1.g00040.1.am.mk Zpz_sc03128.1.g00050.1.sm.mk Zpz_sc03147.1.g00060.1.sm.mkhc Zpz_sc03193.1.g00020.1.sm.mk Zpz_sc03203.1.g00050.1.sm.mk Zpz_sc03208.1.g00020.1.sm.mk Zpz_sc03214.1.g00040.1.am.mk
Zpz_sc03340.1.g00050.1.sm.mk Zpz_sc03418.1.g00040.1.sm.mk Zpz_sc03433.1.g00050.1.am.mk Zpz_sc03439.1.g00010.1.am.mk Zpz_sc03487.1.g00010.1.sm.mk Zpz_sc03487.1.g00020.1.am.mk Zpz_sc03556.1.g00040.1.am.mkhc Zpz_sc03558.1.g00020.1.am.mk Zpz_sc03593.1.g00050.1.sm.mk Zpz_sc03675.1.g00060.1.am.mk Zpz_sc03717.1.g00030.1.am.mk Zpz_sc03725.1.g00040.1.sm.mk Zpz_sc03769.1.g00050.1.sm.mk Zpz_sc03834.1.g00020.1.sm.mkhc Zpz_sc03858.1.g00050.1.am.mk Zpz_sc03863.1.g00020.1.am.mk Zpz_sc03992.1.g00020.1.am.mkhc Zpz_sc04009.1.g00040.1.sm.mkhc Zpz_sc04031.1.g00020.1.am.mk Zpz_sc04032.1.g00050.1.am.mk Zpz_sc04090.1.g00020.1.es.mkhc Zpz_sc04120.1.g00020.1.sm.mkhc Zpz_sc04154.1.g00030.1.am.mk Zpz_sc04242.1.g00020.1.am.mk Zpz_sc04396.1.g00030.1.sm.mk
Zpz_sc04417.1.g00050.1.am.mk Zpz_sc04492.1.g00020.1.am.mk Zpz_sc04502.1.g00010.1.am.mk Zpz_sc04597.1.g00010.1.am.mk Zpz_sc04686.1.g00040.1.am.mkhc Zpz_sc04749.1.g00040.1.am.mk Zpz_sc04760.1.g00020.1.am.mk Zpz_sc04822.1.g00030.1.am.mk Zpz_sc05008.1.g00020.1.sm.mk Zpz_sc05026.1.g00040.1.am.mk Zpz_sc05075.1.g00010.1.am.mk Zpz_sc05149.1.g00020.1.sm.mk Zpz_sc05221.1.g00010.1.am.mk Zpz_sc05248.1.g00010.1.am.mk Zpz_sc05303.1.g00010.1.am.mk Zpz_sc05355.1.g00010.1.am.mk Zpz_sc05500.1.g00020.1.sm.mkhc Zpz_sc05619.1.g00010.1.am.mk Zpz_sc05706.1.g00010.1.am.mkhc Zpz_sc05740.1.g00010.1.am.mk Zpz_sc05904.1.g00010.1.am.mk Zpz_sc05989.1.g00010.1.am.mk Zpz_sc06086.1.g00010.1.am.mk Zpz_sc06553.1.g00010.1.am.mk Zpz_sc09075.1.g00010.1.am.mk
Zpz_sc11300.1.g00010.1.am.mk
